EMBL GEMs Cylindrospermum stagnale PCC 7417: Transport, Outer Membrane Porin
Organism: Cylindrospermum stagnale PCC 7417
43 reactions and 1 gene.
The model file names no subsystems; reactions are grouped by the subsystem or pathway that their identifiers have in BiGG, VMH, KEGG or MetaCyc, so a group may be only a fragment of its pathway.

1. (R)-Propane-1,2-diol transport via diffusion (extracellular to periplasm)
   (R)-Propane-1,2-diol [extracellular space] ⇌ (R)-Propane-1,2-diol [periplasm]

2. LalaDgluMdap (tripeptide) transport via diffusion (extracellular to periplasm)
   L-alanine-D-glutamate-meso-2,6-diaminoheptanedioate [extracellular space] ⇌ L-alanine-D-glutamate-meso-2,6-diaminoheptanedioate [periplasm]

3. D-alanyl-D-alanine (DalaDala) transport via diffusion (extracellular to periplasm)
   D-Alanyl-D-alanine [extracellular space] ⇌ D-Alanyl-D-alanine [periplasm]

4. L-alanine transport via diffusion (extracellular to periplasm)
   L-Alanine [extracellular space] ⇌ L-Alanine [periplasm]

5. GlcNAc-anhMurNAc transport via diffusion (extracellular to periplasm)
   N-Acetyl-D-glucosamine(anhydrous)N-Acetylmuramic acid [extracellular space] ⇌ N-Acetyl-D-glucosamine(anhydrous)N-Acetylmuramic acid [periplasm]

6. L-arginine transport via diffusion (extracellular to periplasm)
   L-Arginine [extracellular space] ⇌ L-Arginine [periplasm]

7. L-aspartate transport via diffusion (extracellular to periplasm)
   L-Aspartate [extracellular space] ⇌ L-Aspartate [periplasm]

8. L-Cysteinylglycine transport via diffusion (extracellular to periplasm)
   Cys-Gly [extracellular space] ⇌ Cys-Gly [periplasm]

9. Chloride (Cl-1) transport via diffusion (extracellular to periplasm)
   Chloride [extracellular space] ⇌ Chloride [periplasm]

10. D-arabinose transport via diffusion (extracellular to periplasm)
   D Arabinose [extracellular space] ⇌ D Arabinose [periplasm]
   Genes: WP_015207367.1

11. Decanoate transport via diffusion (extracellular to periplasm)
   Decanoate (n-C10:0) [extracellular space] ⇌ Decanoate (n-C10:0) [periplasm]

12. Ethanesulfonate transport via diffusion (extracellular to periplasm)
   Ethanesulfonate [extracellular space] ⇌ Ethanesulfonate [periplasm]

13. Iron (II) transport via diffusion (extracellular to periplasm)
   Fe2+ [extracellular space] ⇌ Fe2+ [periplasm]

14. Formamide transport via diffusion extracellular to periplasm
   Formamide [extracellular space] ⇌ Formamide [periplasm]

15. D-glucose 1-phosphate transport via diffusion
   D-Glucose 1-phosphate [extracellular space] ⇌ D-Glucose 1-phosphate [periplasm]

16. D-galactose 1-phosphate transport via diffusion (extracellular to periplasm)
   Alpha-D-Galactose 1-phosphate [extracellular space] ⇌ Alpha-D-Galactose 1-phosphate [periplasm]

17. D-galactose transport via diffusion (extracellular to periplasm)
   D-Galactose [extracellular space] ⇌ D-Galactose [periplasm]

18. D-galacturonate transport via diffusion (extracellular to periplasm)
   D-Galacturonate [extracellular space] ⇌ D-Galacturonate [periplasm]

19. D-glucuronat transport via diffusion (extracellular to periplasm)
   D-Glucuronate [extracellular space] ⇌ D-Glucuronate [periplasm]

20. L-glutamine transport via diffusion (extracellular to periplasm)
   L-Glutamine [extracellular space] ⇌ L-Glutamine [periplasm]

21. Glycine transport via diffusion (extracellular to periplasm)
   Glycine [extracellular space] ⇌ Glycine [periplasm]

22. H2O transport via diffusion (extracellular to periplasm)
   H2O [extracellular space] ⇌ H2O [periplasm]
   Genes: none (spontaneous)

23. 3-hydroxycinnamic acid transport via diffusion (extracellular to periplasm)
   3-hydroxycinnamic acid [extracellular space] ⇌ 3-hydroxycinnamic acid [periplasm]

24. L-histidine transport via diffusion (extracellular to periplasm)
   L-Histidine [extracellular space] ⇌ L-Histidine [periplasm]

25. 3-(3-hydroxyphenyl)propionate transport via diffusion (extracellular to periplasm)
   3-(3-hydroxy-phenyl)propionate [extracellular space] ⇌ 3-(3-hydroxy-phenyl)propionate [periplasm]

26. L-isoleucine transport via diffusion (extracellular to periplasm)
   L-Isoleucine [extracellular space] ⇌ L-Isoleucine [periplasm]

27. Isethionate transport via diffusion (extracellular to periplasm)
   Isethionic acid [extracellular space] ⇌ Isethionic acid [periplasm]

28. Molybdate transport via diffusion (extracellular to periplasm)
   Molybdate [extracellular space] ⇌ Molybdate [periplasm]

29. Methanesulfonate transport via diffusion (extracellular to periplasm)
   Methanesulfonate [extracellular space] ⇌ Methanesulfonate [periplasm]

30. Ammonia transport via diffusion (extracellular to periplasm)
   Ammonium [extracellular space] ⇌ Ammonium [periplasm]
   Genes: none (spontaneous)

31. Nitrite transport via diffusion (extracellular to periplasm)
   Nitrite [extracellular space] ⇌ Nitrite [periplasm]

32. Octanoate transport via diffusion (extracellular to periplasm)
   Octanoate (n-C8:0) [extracellular space] ⇌ Octanoate (n-C8:0) [periplasm]

33. Propionate transport via diffusion
   Propionate (n-C3:0) [extracellular space] ⇌ Propionate (n-C3:0) [periplasm]

34. L-proline transport via diffusion (extracellular to periplasm)
   L-Proline [extracellular space] ⇌ L-Proline [periplasm]

35. Putrescine transport via diffusion (extracellular to periplasm)
   Putrescine [extracellular space] ⇌ Putrescine [periplasm]

36. Pyridoxamine transport via diffusion (extracellular)
   Pyridoxamine [extracellular space] ⇌ Pyridoxamine [periplasm]

37. Raffinose transport transport via diffusion extracellular to periplasm
   Raffinose [extracellular space] ⇌ Raffinose [periplasm]
   Genes: WP_015207367.1

38. Ribose transport via diffusion (extracellular to periplasm)
   D-Ribose [extracellular space] ⇌ D-Ribose [periplasm]

39. L-serine transport via diffusion (extracellular to periplasm)
   L-Serine [extracellular space] ⇌ L-Serine [periplasm]

40. Sulfate transport via diffusion (extracellular to periplasm)
   Sulfate [extracellular space] ⇌ Sulfate [periplasm]

41. Taurine transport via diffusion (extracellular to periplasm)
   Taurine [extracellular space] ⇌ Taurine [periplasm]

42. L-tyrosine transport via diffusion (extracellular to periplasm)
   L-Tyrosine [extracellular space] ⇌ L-Tyrosine [periplasm]

43. Zinc (Zn+2) transport via diffusion (extracellular to periplasm)
   Zinc [extracellular space] ⇌ Zinc [periplasm]